MapMan bin: Redox homeostasis > tocopherol biosynthesis
Species: Selaginella moellendorffii
Database: MapMan bin assignment (PLAZA 5.0)
Identifier: 10.6
Parent bin: Redox homeostasis
Child terms with annotated genes: Redox homeostasis > tocopherol biosynthesis > 4-hydroxyphenylpyruvate dioxygenase (HPPD) (2); Redox homeostasis > tocopherol biosynthesis > homogentisate phytyltransferase (VTE2/HPT) (1); Redox homeostasis > tocopherol biosynthesis > MPBQ-methyltransferase (VTE3) (1); Redox homeostasis > tocopherol biosynthesis > tocopherol cyclase (VTE1/TC) (1); Redox homeostasis > tocopherol biosynthesis > gamma-tocopherol methyltransferase (VTE4/TMT) (5); Redox homeostasis > tocopherol biosynthesis > phytol kinase (VTE5) (3); Redox homeostasis > tocopherol biosynthesis > phytyl-phosphate kinase (VTE6) (1)

Redox homeostasis > tocopherol biosynthesis > 4-hydroxyphenylpyruvate dioxygenase (HPPD) (2):
SMO118G0557 SMO358G0369

Redox homeostasis > tocopherol biosynthesis > homogentisate phytyltransferase (VTE2/HPT) (1):
SMO266G0035

Redox homeostasis > tocopherol biosynthesis > MPBQ-methyltransferase (VTE3) (1):
SMO356G0534

Redox homeostasis > tocopherol biosynthesis > tocopherol cyclase (VTE1/TC) (1):
- SMO351G0603

Redox homeostasis > tocopherol biosynthesis > gamma-tocopherol methyltransferase (VTE4/TMT) (5):
- SMO351G0374
- SMO115G0333
- SMO119G0398
- SMO119G0172
- SMO145G0054

Redox homeostasis > tocopherol biosynthesis > phytol kinase (VTE5) (3):
- SMO115G0027
- SMO119G0359
- SMO351G0171

Redox homeostasis > tocopherol biosynthesis > phytyl-phosphate kinase (VTE6) (1):
- SMO331G0093
